Trehalose degradation II

Organism: Nymphaea colorata
Source: Plant Reactome R-NCO-1119601; GO: trehalose catabolic process (GO:0005993)

Inferred computationally, by protein orthology, from the curated rice pathway; names of forms and residue numbers follow that pathway's proteins.

Parent pathway: Carbohydrate metabolism

Steps in order:

1. alpha,alpha-trehalase
H2O + alpha,alpha'-trehalose → 2 beta-D-glucose
Takes place in: cytosol
Enzyme or catalyst: NC2G0035300, alpha,alpha-trehalase activity (EC 3.2.1.28)
Where:
  beta-D-glucose = D-glucopyranose
Next: step 2

2. Glucokinase
beta-D-glucose + ATP → beta-D-glucose-6-phosphate + ADP + H+
Takes place in: cytosol
Enzyme or catalyst: glucokinase, glucokinase activity (EC 2.7.1.2)
Where:
  glucokinase = any of NC2G0191270, NC9G0172080

Genes (3): NC2G0035300, NC2G0191270, NC9G0172080